NAD(+) biosynthesis in Paracoccus zhejiangensis

Class: Cofactor biosynthesis. Proteins placed by automatic annotation (unreviewed entries).

Sub-pathway: iminoaspartate from L-aspartate (oxidase route)
Step 1 of 1: L-aspartate oxidase (EC 1.4.3.16). Genes: CX676_01410 (A0A2H5EUK9)
  L-aspartate + O2 = iminosuccinate + H2O2 [RHEA:25876]

Sub-pathway: nicotinate D-ribonucleotide from nicotinate
Step 1 of 1: nicotinate phosphoribosyltransferase (EC 6.3.4.21). Genes: pncB (CX676_15140, A0A2H5F4C1)
  5-phospho-alpha-D-ribose 1-diphosphate + nicotinate + ATP + H2O = nicotinate beta-D-ribonucleotide + ADP + phosphate + diphosphate [RHEA:36163]

Sub-pathway: quinolinate from L-kynurenine
Step 2 of 3: kynureninase (EC 3.7.1.3). Genes: kynU (CX676_10800, A0A2H5EZ69)
  3-hydroxy-L-kynurenine + H2O = 3-hydroxyanthranilate + L-alanine + H(+) [RHEA:25143]
  L-kynurenine + H2O = anthranilate + L-alanine + H(+) [RHEA:16813]

Sub-pathway: quinolinate from iminoaspartate
Step 1 of 1: quinolinate synthase (EC 2.5.1.72). Genes: nadA (CX676_01415, A0A2H5EUL3)
  iminosuccinate + dihydroxyacetone phosphate = quinolinate + phosphate + 2 H2O + H(+) [RHEA:25888]

Sub-pathway: nicotinate D-ribonucleotide from quinolinate
Step 1 of 1: nicotinate-nucleotide diphosphorylase (carboxylating) (EC 2.4.2.19). Genes: nadC (CX676_19940, A0A2H5F4V6)
  nicotinate beta-D-ribonucleotide + CO2 + diphosphate = quinolinate + 5-phospho-alpha-D-ribose 1-diphosphate + 2 H(+) [RHEA:12733]

Sub-pathway: deamido-NAD(+) from nicotinate D-ribonucleotide
Step 1 of 1: nicotinate-nucleotide adenylyltransferase (EC 2.7.7.18). Genes: nadD (CX676_03090, A0A2H5EVD5)
  nicotinate beta-D-ribonucleotide + ATP + H(+) = deamido-NAD(+) + diphosphate [RHEA:22860]

Sub-pathway: NAD(+) from deamido-NAD(+) (L-Gln route)
Step 1 of 1: NAD(+) synthase (glutamine-hydrolyzing) (EC 6.3.5.1). Genes: nadE (CX676_17770, A0A2H5F2M5)
  deamido-NAD(+) + L-glutamine + ATP + H2O = L-glutamate + AMP + diphosphate + NAD(+) + H(+) [RHEA:24384]
